Protoporphyrin-IX biosynthesis in Corallococcus exiguus

Class: Porphyrin-containing compound metabolism. Proteins placed by automatic annotation (unreviewed entries).

Sub-pathway: 5-aminolevulinate from L-glutamyl-tRNA(Glu)
Step 1 of 2: glutamyl-tRNA reductase (EC 1.2.1.70). Genes: hemA (GTZ93_30075, A0A7X4YEU4)
  (S)-4-amino-5-oxopentanoate + tRNA(Glu) + NADP(+) = L-glutamyl-tRNA(Glu) + NADPH + H(+) [RHEA:12344]
Step 2 of 2: glutamate-1-semialdehyde 2,1-aminomutase (EC 5.4.3.8). Genes: hemL (GTZ93_23200, A0A7X4YC24)
  (S)-4-amino-5-oxopentanoate = 5-aminolevulinate [RHEA:14265]

Sub-pathway: coproporphyrinogen-III from 5-aminolevulinate
Step 1 of 4: porphobilinogen synthase (EC 4.2.1.24). Genes: hemB (GTZ93_27235, A0A7X5BWP3)
  2 5-aminolevulinate = porphobilinogen + 2 H2O + H(+) [RHEA:24064]
Step 2 of 4: hydroxymethylbilane synthase (EC 2.5.1.61). Genes: hemC (GTZ93_30080, A0A7X4YF31)
  4 porphobilinogen + H2O = hydroxymethylbilane + 4 NH4(+) [RHEA:13185]
Step 3 of 4: uroporphyrinogen-III synthase (EC 4.2.1.75). Genes: GTZ93_30085 (A0A7X4YF33)
  hydroxymethylbilane = uroporphyrinogen III + H2O [RHEA:18965]
Step 4 of 4: uroporphyrinogen decarboxylase (EC 4.1.1.37). Genes: hemE (GTZ93_18215, A0A7Y1WTB0)
  uroporphyrinogen III + 4 H(+) = coproporphyrinogen III + 4 CO2 [RHEA:19865]
